One subsystem of EMBL GEMs Brucella melitensis bv 1 str 16M, a genome-scale metabolic model of Brucella melitensis bv 1 str 16M: 28 reactions and 24 genes.
The model file names no subsystems; reactions are grouped by the subsystem or pathway that their identifiers have in BiGG, VMH, KEGG or MetaCyc, so a group may be only a fragment of its pathway.

1. Murein D,D-endopeptidase (murein5px4p) (periplasm)
   H2O + Two disacharide linked murein units, pentapeptide crosslinked tetrapeptide (A2pm->D-ala) (middle of chain) => Two linked disacharide pentapeptide and tetrapeptide murein units (uncrosslinked, middle of chain)  (periplasm)
   Genes: WP_004686911.1

2. Murein D,D-endopeptidase (murein4px4px4p) (periplasm)
   H2O + Three disacharide linked murein units (tetrapeptide crosslinked tetrapeptide (A2pm->D-ala) & tetrapeptide corsslinked tetrapeptide (A2pm->D-ala)) (middle of chain) => Three disacharide linked murein units (tetrapeptide crosslinked tetrapeptide (A2pm->D-ala), one uncrosslinked tetrapaptide) (middle of chain)  (periplasm)
   Genes: WP_004686911.1

3. Murein lytic transglycosylase (murein4px4p4p) (periplasm)
   Three disacharide linked murein units (tetrapeptide crosslinked tetrapeptide (A2pm->D-ala), one uncrosslinked tetrapaptide) (middle of chain) => N-Acetyl-D-glucosamine(anhydrous)N-Acetylmuramyl-tetrapeptide + Two disacharide linked murein units, tetrapeptide corsslinked tetrapeptide (A2pm->D-ala) (middle of chain)  (periplasm)
   Genes: WP_002964550.1 or WP_002968069.1 or WP_004684060.1 or WP_004684539.1 or WP_004685524.1

4. N-Acetyl-D-glucosamine(anhydrous)N-Acetylmuramyl-tetrapeptide amidase (periplasm)
   N-Acetyl-D-glucosamine(anhydrous)N-Acetylmuramyl-tetrapeptide + H2O => L-alanine-D-glutamate-meso-2,6-diaminoheptanedioate-D-alanine + N-Acetyl-D-glucosamine(anhydrous)N-Acetylmuramic acid  (periplasm)
   Genes: WP_004683714.1

5. Tetrapeptide (LalaDgluMdapDala) transport via ABC system (periplasm)
   ATP [cytosol] + H2O [cytosol] + L-alanine-D-glutamate-meso-2,6-diaminoheptanedioate-D-alanine [periplasm] => L-alanine-D-glutamate-meso-2,6-diaminoheptanedioate-D-alanine [cytosol] + ADP [cytosol] + H+ [cytosol] + Phosphate [cytosol]
   Genes: (WP_002965578.1 and WP_002966203.1 and WP_004681864.1 and WP_004681865.1 and WP_004681866.1) or (WP_002966203.1 and WP_004681864.1 and WP_004681865.1 and WP_004681866.1 and WP_004682539.1) or (WP_004681864.1 and WP_004681865.1 and WP_004681866.1 and WP_004682539.1 and WP_004682563.1)

6. Tetrapeptide L,D-carboxypeptidase
   L-alanine-D-glutamate-meso-2,6-diaminoheptanedioate-D-alanine + H2O => L-alanine-D-glutamate-meso-2,6-diaminoheptanedioate + D-Alanine  (cytosol)

7. L-alanyl-gamma-D-glutamyl-meso-diaminopimelate hydrolase
   L-alanine-D-glutamate-meso-2,6-diaminoheptanedioate + H2O => Meso-2,6-Diaminoheptanedioate + L-alanine-D-glutamate  (cytosol)

8. L-alanyl-gamma-glutamate epimerase, EC 5.1.1.20
   L-alanine-D-glutamate <=> L-alanine-L-glutamate  (cytosol)
   Genes: WP_004683763.1

9. L-alanyl-gamma-L-glutamate peptidase, EC 3.4.13.18
   L-alanine-L-glutamate + H2O => L-Alanine + L-Glutamate  (cytosol)

10. GlcNAc-anhMurNAc tetrapeptide transport in via proton symport (periplasm)
   N-Acetyl-D-glucosamine(anhydrous)N-Acetylmuramyl-tetrapeptide [periplasm] + H+ [periplasm] => N-Acetyl-D-glucosamine(anhydrous)N-Acetylmuramyl-tetrapeptide [cytosol] + H+ [cytosol]

11. N-Acetyl-D-glucosamine(anhydrous)N-Acetylmuramyl-tetrapeptide amidase
   N-Acetyl-D-glucosamine(anhydrous)N-Acetylmuramyl-tetrapeptide + H2O => L-alanine-D-glutamate-meso-2,6-diaminoheptanedioate-D-alanine + N-Acetyl-D-glucosamine(anhydrous)N-Acetylmuramic acid  (cytosol)
   Genes: WP_002964551.1

12. N-Acetyl-D-glucosamine(anhydrous)N-Acetylmuramyl beta -1,4-N-acetylglucosaminidase
   N-Acetyl-D-glucosamine(anhydrous)N-Acetylmuramic acid + H2O => N-Acetyl-D-glucosamine + 1,6-anhydrous-N-Acetylmuramate  (cytosol)
   Genes: WP_004683697.1

13. N-acetylglucosamine kinase, EC 2.7.1.59
   N-Acetyl-D-glucosamine + ATP => N-Acetyl-D-glucosamine 6-phosphate + ADP + H+  (cytosol)

14. 1,6-anhydrous-N-Acetylmuramate kinase
   1,6-anhydrous-N-Acetylmuramate + ATP + H2O => N-acetylmuramate 6-phosphate + ADP + H+  (cytosol)
   Genes: WP_004683719.1

15. N-Acetyl-D-glucosamine(anhydrous)N-Acetylmuramyl-tetrapeptide beta -1,4-N-acetylglucosaminidase
   N-Acetyl-D-glucosamine(anhydrous)N-Acetylmuramyl-tetrapeptide + H2O => N-Acetyl-D-glucosamine + 1,6-anhydrous-N-Acetylmuramyl-tetrapeptide  (cytosol)
   Genes: WP_004683697.1

16. Anhydrous-N-Acetylmuramyl-tetrapeptide amidase
   1,6-anhydrous-N-Acetylmuramyl-tetrapeptide + H2O => L-alanine-D-glutamate-meso-2,6-diaminoheptanedioate-D-alanine + 1,6-anhydrous-N-Acetylmuramate  (cytosol)
   Genes: WP_002964551.1

17. Murein D,D-endopeptidase (murein4px4p) (periplasm)
   H2O + Two disacharide linked murein units, tetrapeptide corsslinked tetrapeptide (A2pm->D-ala) (middle of chain) => Two linked disacharide tetrapeptide murein units (uncrosslinked, middle of chain)  (periplasm)
   Genes: WP_004686911.1

18. Murein lytic transglycosylase (murein4p4p) (periplasm)
   Two linked disacharide tetrapeptide murein units (uncrosslinked, middle of chain) => 2 N-Acetyl-D-glucosamine(anhydrous)N-Acetylmuramyl-tetrapeptide  (periplasm)
   Genes: WP_002964550.1 or WP_002968069.1 or WP_004684060.1 or WP_004684539.1 or WP_004685524.1

19. Murein L,D-endopeptidase (murein3px3p) (periplasm)
   H2O + Two disacharide linked murein units, tripeptide crosslinked tripeptide (A2pm->A2pm) (middle of chain) => Two linked disacharide tripeptide murein units (uncrosslinked, middle of chain)  (periplasm)
   Genes: WP_002964936.1 or WP_004683424.1 or WP_004684210.1 or WP_004684680.1 or WP_004686843.1 or WP_005974650.1

20. Murein lytic transglycosylase (murein3p3p) (periplasm)
   Two linked disacharide tripeptide murein units (uncrosslinked, middle of chain) => 2 N-Acetyl-D-glucosamine(anhydrous)N-Acetylmuramyl-tripeptide  (periplasm)
   Genes: WP_002964550.1 or WP_002968069.1 or WP_004684060.1 or WP_004684539.1 or WP_004685524.1

21. N-Acetyl-D-glucosamine(anhydrous)N-Acetylmuramyl-tripeptide amidase (periplasm)
   N-Acetyl-D-glucosamine(anhydrous)N-Acetylmuramyl-tripeptide + H2O => L-alanine-D-glutamate-meso-2,6-diaminoheptanedioate + N-Acetyl-D-glucosamine(anhydrous)N-Acetylmuramic acid  (periplasm)
   Genes: WP_004683714.1

22. Tripeptide (LalaDgluMdap) transport via ABC system (periplasm)
   ATP [cytosol] + H2O [cytosol] + L-alanine-D-glutamate-meso-2,6-diaminoheptanedioate [periplasm] => L-alanine-D-glutamate-meso-2,6-diaminoheptanedioate [cytosol] + ADP [cytosol] + H+ [cytosol] + Phosphate [cytosol]

23. GlcNAc-anhMurNAc tripeptide transport in via proton symport (periplasm)
   N-Acetyl-D-glucosamine(anhydrous)N-Acetylmuramyl-tripeptide [periplasm] + H+ [periplasm] => N-Acetyl-D-glucosamine(anhydrous)N-Acetylmuramyl-tripeptide [cytosol] + H+ [cytosol]

24. N-Acetyl-D-glucosamine(anhydrous)N-Acetylmuramyl-tripeptide amidase
   N-Acetyl-D-glucosamine(anhydrous)N-Acetylmuramyl-tripeptide + H2O => L-alanine-D-glutamate-meso-2,6-diaminoheptanedioate + N-Acetyl-D-glucosamine(anhydrous)N-Acetylmuramic acid  (cytosol)
   Genes: WP_002964551.1

25. N-Acetyl-D-glucosamine(anhydrous)N-Acetylmuramyl-tripeptide beta -1,4-N-acetylglucosaminidase
   N-Acetyl-D-glucosamine(anhydrous)N-Acetylmuramyl-tripeptide + H2O => N-Acetyl-D-glucosamine + 1,6-anhydrous-N-Acetylmuramyl-tripeptide  (cytosol)
   Genes: WP_004683697.1

26. Anhydrous-N-Acetylmuramyl-tripeptide amidase
   1,6-anhydrous-N-Acetylmuramyl-tripeptide + H2O => L-alanine-D-glutamate-meso-2,6-diaminoheptanedioate + 1,6-anhydrous-N-Acetylmuramate  (cytosol)
   Genes: WP_002964551.1

27. Murein L,D-endopeptidase (murein5px3p) (periplasm)
   H2O + Two disacharide linked murein units, pentapeptide corsslinked tripeptide (A2pm->A2pm) (middle of chain) => Two linked disacharide pentapeptide and tripeptide murein units (uncrosslinked, middle of chain)  (periplasm)
   Genes: WP_002964936.1 or WP_004683424.1 or WP_004684210.1 or WP_004684680.1 or WP_004686843.1 or WP_005974650.1

28. Murein lytic transglycosylase (murein4p3p) (periplasm)
   Two linked disacharide tetrapeptide and tripeptide murein units (uncrosslinked, middle of chain) => N-Acetyl-D-glucosamine(anhydrous)N-Acetylmuramyl-tripeptide + N-Acetyl-D-glucosamine(anhydrous)N-Acetylmuramyl-tetrapeptide  (periplasm)
   Genes: WP_002964550.1 or WP_002968069.1 or WP_004684060.1 or WP_004684539.1 or WP_004685524.1

Subsystem: Murein Recycling